DNA replication in Streptococcus troglodytae

Class: Genetic information processing. Proteins placed by automatic annotation (unreviewed entries).

Member: ribonucleoside-diphosphate reductase (EC 1.17.4.1). Genes: SRT_14560 (A0A1L7LKJ3), nrdF (SRT_14580, A0A1L7LKM4)
  a 2'-deoxyribonucleoside 5'-diphosphate + [thioredoxin]-disulfide + H2O = a ribonucleoside 5'-diphosphate + [thioredoxin]-dithiol [RHEA:23252]
